Pathway: Caprolactam degradation - Carcharhinus amblyrhynchos (grey reef shark)
KEGG pathway camb00930
Organism: Carcharhinus amblyrhynchos (grey reef shark)
Derived from the reference map by orthology, which does not show that the pathway is active here.
Only part of this genome's gene assignments is listed here.
Class: Metabolism > Xenobiotics biodegradation and metabolism

Reactions
- epsilon-Caprolactone => 6-Hydroxyhexanoic acid. epsilon-Caprolactone + H2O <=> 6-Hydroxyhexanoic acid (R03751, EC 3.1.1.17). Catalysed by gluconolactonase: LOC145349190 (145349190).
